Glycolysis in Magnetospirillum fulvum

Class: Carbohydrate degradation. Proteins placed by automatic annotation (unreviewed entries).

Sub-pathway: D-glyceraldehyde 3-phosphate and glycerone phosphate from D-glucose
Step 2 of 4: glucose-6-phosphate isomerase (EC 5.3.1.9). Genes: pgi (SAMN04244559_00766, A0A1H6H3U6)
  alpha-D-glucose 6-phosphate = beta-D-fructose 6-phosphate [RHEA:11816]
Step 3 of 4: diphosphate--fructose-6-phosphate 1-phosphotransferase (EC 2.7.1.90). Genes: pfp (SAMN04244559_02479, A0A1H6ICB0)
  beta-D-fructose 6-phosphate + diphosphate = beta-D-fructose 1,6-bisphosphate + phosphate + H(+) [RHEA:13613]
Step 3 of 4: 6-phosphofructokinase (EC 2.7.1.11). Genes: pfkA (SAMN04244559_02920, A0A1H6J2V1)
  beta-D-fructose 6-phosphate + ATP = beta-D-fructose 1,6-bisphosphate + ADP + H(+) [RHEA:16109]
Step 4 of 4: fructose-bisphosphate aldolase (EC 4.1.2.13). Genes: SAMN04244559_00235 (A0A1H6GTU6)
  beta-D-fructose 1,6-bisphosphate = D-glyceraldehyde 3-phosphate + dihydroxyacetone phosphate [RHEA:14729]

Sub-pathway: D-glyceraldehyde 3-phosphate from glycerone phosphate
Step 1 of 1: triose-phosphate isomerase (EC 5.3.1.1). Genes: tpiA (SAMN04244559_01994, A0A1H6HP83)
  D-glyceraldehyde 3-phosphate = dihydroxyacetone phosphate [RHEA:18585]

Sub-pathway: pyruvate from D-glyceraldehyde 3-phosphate
Step 2 of 5: phosphoglycerate kinase (EC 2.7.2.3). Genes: pgk (SAMN04244559_00602, A0A1H6H144)
  (2R)-3-phosphoglycerate + ATP = (2R)-3-phospho-glyceroyl phosphate + ADP [RHEA:14801]
Step 3 of 5: phosphoglycerate mutase (2,3-diphosphoglycerate-dependent) (EC 5.4.2.11); phosphoglycerate mutase (2,3-diphosphoglycerate-independent) (EC 5.4.2.12). Genes: gpmI (SAMN04244559_00464, A0A1H6GZ54)
  (2R)-2-phosphoglycerate = (2R)-3-phosphoglycerate [RHEA:15901]
Step 4 of 5: phosphopyruvate hydratase (EC 4.2.1.11). Genes: eno (SAMN04244559_01990, A0A1H6HPB8)
  (2R)-2-phosphoglycerate = phosphoenolpyruvate + H2O [RHEA:10164]
Step 5 of 5: pyruvate kinase (EC 2.7.1.40). Genes: SAMN04244559_00850 (A0A1H6H2V1)
  pyruvate + ATP = phosphoenolpyruvate + ADP + H(+) [RHEA:18157]
